One subsystem of AGORA2 Bacillus endophyticus 2102, a genome-scale metabolic model of Bacillus endophyticus 2102, version 2.01: 5 reactions and 6 genes.

- NADH + 2 Nitric oxide + 2 O2 → H+ + NAD+ + 2 Nitrate in the cytosol. nitric oxide dioxygenase (EC 1.14.12.17), encoded by 1196029.3.109_87.peg or 1196029.3.3762_87.peg. MetaNetX MNXR3849.
- H+ + NADH + Nitrate → H2O + NAD+ + Nitrite in the cytosol. nitrate reductase NADH (EC 1.7.1.1), encoded by 1196029.3.5118_37.peg or 1196029.3.80_37.peg.
- H+ + NADPH + Nitrate → H2O + NADP+ + Nitrite in the cytosol. nitrate reductase NADPH (EC 1.7.1.3), encoded by 1196029.3.5118_37.peg or 1196029.3.80_37.peg. MetaNetX MNXR6576.
- NADPH + 2 Nitric oxide + 2 O2 → H+ + NADP+ + 2 Nitrate in the cytosol. nitric oxide dioxygenase (EC 1.14.12.17), encoded by 1196029.3.109_87.peg or 1196029.3.3762_87.peg. MetaNetX MNXR3850.
- Menaquinol 8 [cytosol] + 2 Nitric oxide [extracellular space] → H2O [extracellular space] + Menaquinone 8 [cytosol] + Nitrous oxide [extracellular space]. Nitric oxide reductase (Menaquinol), encoded by 1196029.3.peg.2900 and 1196029.3.peg.2901.

Subsystem: Nitrogen metabolism